Organism: Streptomyces uncialis. Proteins placed by automatic annotation (unreviewed entries).

Other members. Genes: lspA (AB852_21185, A0A1Q4V572)

Pathway: lipoprotein biosynthesis (signal peptide cleavage) (protein modification) in Streptomyces uncialis.
